Organism: Luteibacter rhizovicinus DSM 16549 LJ96, genome GCF_001887595.1 (Gammaproteobacteria); 10 of 11 orthologous groups of one pathway present.

- MurA, UDP-N-acetylglucosamine enolpyruvyl transferase (COG0766; EC 2.5.1.7): BJI69_RS11715 (WP_046966996.1, 419 aa)
- MurB, UDP-N-acetylmuramate dehydrogenase (COG0812; 1.3.1.98): BJI69_RS01280 (WP_071925066.1, 339 aa)
- MurC, UDP-N-acetylmuramate-alanine ligase (COG0773; EC 6.3.2.8): BJI69_RS03705 (WP_046968255.1, 479 aa), BJI69_RS10085 (WP_046969532.1, 452 aa)
- MurD, UDP-N-acetylmuramoylalanine-D-glutamate ligase (COG0771; EC 6.3.2.9): BJI69_RS02830 (WP_046969447.1, 450 aa)
- MurE, UDP-N-acetylmuramyl tripeptide synthase (COG0769; EC 6.3.2.13): BJI69_RS03730 (WP_046968250.1, 497 aa)
- MurF, UDP-N-acetylmuramyl pentapeptide synthase (COG0770; EC 6.3.2.10): BJI69_RS03725 (WP_046968251.1, 454 aa)
- Rfe, UDP-N-acetylmuramyl pentapeptide phosphotransferase/UDP-N-acetylglucosamine-1-phosphate transferase (COG0472; EC 2.7.8.13): BJI69_RS03720 (WP_046968252.1, 360 aa), BJI69_RS15745 (WP_244465226.1, 342 aa)
- MurG, UDP-N-acetylglucosamine:LPS N-acetylglucosamine transferase (COG0707; EC 2.4.1.227): BJI69_RS00350 (WP_211258483.1, 381 aa), BJI69_RS03710 (WP_046968254.1, 365 aa)
- DdlA, D-alanine-D-alanine ligase (COG1181; EC 6.3.2.4): BJI69_RS03700 (WP_046968256.1, 324 aa)
- Alr, Alanine racemase (COG0787; EC 5.1.1.1): BJI69_RS00810 (WP_046981439.1, 362 aa)
Not found in this genome: MurI (COG0796)

Pathway or system: Mureine biosynthesis.
